RNA processing > mRNA silencing > miRNA pathway > HYL1-interacting scaffold factor (CARP9)
Solanum tuberosum, MapMan bin assignment (PLAZA 5.0)

Identifier: 16.9.2.4
Parent bin: RNA processing > mRNA silencing > miRNA pathway

Genes assigned to this bin (1):
- PGSC0003DMG400002508
